EMBL GEMs Streptomyces melanosporofaciens DSM 40318: Pyruvate metabolism
Organism: Streptomyces melanosporofaciens DSM 40318
12 reactions and 18 genes.
The model file names no subsystems; reactions are grouped by the subsystem or pathway that their identifiers have in BiGG, VMH, KEGG or MetaCyc, so a group may be only a fragment of its pathway.

1. Acetate kinase, EC 2.7.2.15
   Acetate + ATP <-> Acetyl phosphate + ADP  (cytosol)
   Genes: WP_093464744.1

2. Phosphotransacetylase, EC 2.3.1.8
   Acetyl-CoA + Phosphate <-> Acetyl phosphate + CoA  (cytosol)
   Genes: WP_093470512.1

3. Acetyl-CoA synthetase, EC 6.2.1.1
   Acetate + ATP + CoA -> Acetyl-CoA + AMP + Diphosphate  (cytosol)
   Genes: WP_093468917.1 or WP_093470365.1

4. Acetaldehyde dehydrogenase (acetylating), EC 1.2.1.10
   Acetaldehyde + CoA + NAD+ <-> Acetyl-CoA + H+ + NADH  (cytosol)
   Genes: WP_093466397.1

5. D-Lactaldehyde NAD+ oxidoreductase (glutathione-formylating)
   Reduced glutathione + D-Lactaldehyde + NAD+ <-> H+ + (R)-S-Lactoylglutathione + NADH  (cytosol)
   Genes: WP_093460322.1 or WP_093463946.1

6. L LACD
   L-Lactate + 2 Ferricytochrome c -> Pyruvate + 2 Ferrocytochrome c C42H53FeN8O6S2  (cytosol)
   Genes: WP_093459613.1

7. Pyruvate flavodoxin oxidoreductase, EC 1.2.7.-, 1.2.7.1
   CoA + H+ + Pyruvate + Flavodoxin (oxidized) - obsolete -> Acetyl-CoA + CO2 + Flavodoxin (reduced) - obsolete  (cytosol)
   Genes: WP_093460496.1 and WP_093466640.1

8. Pyruvate Oxidase (2)
   H+ + H2O + 1.5 O2 + Phosphate + Pyruvate -> Acetyl phosphate + CO2 + 2 Hydrogen peroxide  (cytosol)
   Genes: WP_093469045.1

9. Pyruvate decarboxylase, EC 4.1.1.1
   H+ + Pyruvate -> Acetaldehyde + CO2  (cytosol)
   Genes: WP_093468477.1 or WP_093469913.1

10. Alcohol dehydrogenase  reverse rxn  acetaldehyde   ethanol, EC 1.1.1.71
   Acetaldehyde + H+ + NADH -> Ethanol + NAD+  (cytosol)
   Genes: WP_093461241.1 or WP_093467724.1 or WP_093470293.1

11. Alcohol dehydrogenase (ethanol), EC 1.1.1.71
   Ethanol + NAD+ <-> Acetaldehyde + H+ + NADH  (cytosol)
   Genes: WP_093459620.1 or WP_093460322.1 or WP_093461241.1 or WP_093463946.1 or WP_093467724.1 or WP_093470293.1

12. Oxaloacetate decarboxylase, EC 4.1.1.3
   H+ + Oxaloacetate -> CO2 + Pyruvate  (cytosol)
   Genes: WP_093461335.1

Genes: WP_093466397.1, WP_093464744.1, WP_093468917.1, WP_093470365.1, WP_093461241.1, WP_093467724.1, WP_093470293.1, WP_093459620.1, WP_093460322.1, WP_093463946.1, WP_093459613.1, WP_093461335.1, WP_093460496.1, WP_093466640.1, WP_093469045.1, WP_093470512.1, WP_093468477.1, WP_093469913.1